Quorum sensing - Undibacterium sp. KW1
KEGG pathway und02024
Organism: Undibacterium sp. KW1 (Prokaryotes > Bacteria > Betaproteobacteria > Undibacterium)
Derived from the reference map by orthology, which does not show that the pathway is active here.
Only part of this genome's gene assignments is listed here.
Class: Cellular Processes > Cellular community - prokaryotes

Interactions and regulation (reference wiring, genes placed by orthology)
- qseC activates kdpE by phosphorylation.

Genes
- UNDKW_3444: hypothetical protein [K01114; EC 3.1.4.3]
- ribA (UNDKW_3248): GTP cyclohydrolase-2 [K01497; EC 3.5.4.25]
- UNDKW_0355: phospho-2-dehydro-3-deoxyheptonate aldolase [K01626; EC 2.5.1.54]
- aroG (UNDKW_1599): phospho-2-dehydro-3-deoxyheptonate aldolase [K01626; EC 2.5.1.54]
- trpE (UNDKW_4835): anthranilate synthase component I [K01657; EC 4.1.3.27]
- trpG (UNDKW_4836): glutamine amidotransferase [K01658; EC 4.1.3.27]
- UNDKW_3210: hypothetical protein [K01728; EC 4.2.2.2]
- UNDKW_1465: dicarboxylate-CoA ligase PimA [K01897; EC 6.2.1.3]
- fadD (UNDKW_3408): long-chain-fatty-acid-CoA ligase [K01897; EC 6.2.1.3]
- fadD (UNDKW_4825): long-chain-fatty-acid-CoA ligase [K01897; EC 6.2.1.3]
- UNDKW_5312: long-chain-fatty-acid-CoA ligase [K01897; EC 6.2.1.3]
- UNDKW_5570: AMP-dependent synthetase [K01897; EC 6.2.1.3]
- UNDKW_0303: ABC transporter ATP-binding protein [K01995]
- UNDKW_0518: hypothetical protein [K01995, K01998]
- UNDKW_1570: ABC transporter ATP-binding protein [K01995]
- UNDKW_2057: ABC transporter ATP-binding protein [K01995]
- UNDKW_2159: ABC transporter ATP-binding protein [K01995]
- UNDKW_2419: hypothetical protein [K01995]
- UNDKW_3340: ABC transporter ATP-binding protein [K01995]
- UNDKW_4635: ABC transporter ATP-binding protein [K01995]
- UNDKW_5231: branched-chain amino acid ABC transporter [K01995, K01998]
- UNDKW_5313: ABC transporter ATP-binding protein [K01995]
- UNDKW_5547: ABC transporter ATP-binding protein [K01995]
- UNDKW_0304: ABC transporter ATP-binding protein [K01996]
- UNDKW_0519: ABC transporter ATP-binding protein [K01996]
- UNDKW_1571: ABC transporter ATP-binding protein [K01996]
- UNDKW_2056: ABC transporter ATP-binding protein [K01996]
- UNDKW_2158: ABC transporter ATP-binding protein [K01996]
- UNDKW_2420: ABC transporter ATP-binding protein [K01996]
- UNDKW_3339: ABC transporter ATP-binding protein [K01996]
- UNDKW_5230: ABC transporter ATP-binding protein [K01996]
- UNDKW_5317: ABC transporter ATP-binding protein [K01996]
- UNDKW_5546: ABC transporter ATP-binding protein [K01996]
- UNDKW_0305: branched-chain amino acid ABC transporter permease [K01997]
- UNDKW_0517: branched-chain amino acid ABC transporter permease [K01997]
- UNDKW_1568: branched-chain amino acid ABC transporter permease [K01997]
- UNDKW_2059: branched-chain amino acid ABC transporter permease [K01997]
- UNDKW_2161: branched-chain amino acid ABC transporter permease [K01997]
- UNDKW_2417: branched-chain amino acid ABC transporter permease [K01997]
- UNDKW_3342: branched-chain amino acid ABC transporter permease [K01997]
- UNDKW_4637: branched-chain amino acid ABC transporter permease [K01997]
- UNDKW_5232: branched-chain amino acid ABC transporter permease [K01997]
- UNDKW_5314: branched-chain amino acid ABC transporter permease [K01997]
- UNDKW_5544: branched-chain amino acid ABC transporter permease [K01997]
- UNDKW_0306: branched-chain amino acid ABC transporter permease [K01998]
- UNDKW_0367: hypothetical protein [K01998]
- UNDKW_1569: branched-chain amino acid ABC transporter permease [K01998]
- UNDKW_2058: ABC transporter [K01998]
- UNDKW_2160: branched-chain amino acid ABC transporter permease [K01998]
- UNDKW_2418: hypothetical protein [K01998]
- UNDKW_3341: amino acid ABC transporter permease [K01998]
- UNDKW_4636: branched-chain amino acid ABC transporter permease [K01998]
- UNDKW_5315: branched-chain amino acid ABC transporter permease [K01998]
- UNDKW_5543: branched-chain amino acid ABC transporter permease [K01998]
- UNDKW_0302: ABC transporter substrate-binding protein [K01999]
- UNDKW_0516: amino acid ABC transporter substrate-binding protein [K01999]
- UNDKW_1310: branched chain amino acid ABC transporter substrate-binding protein [K01999]
- UNDKW_2060: branched-chain amino acid ABC transporter substrate-binding protein [K01999]
- UNDKW_2163: ABC transporter substrate-binding protein [K01999]
- UNDKW_2416: branched-chain amino acid ABC transporter substrate-binding protein [K01999]
- UNDKW_3174: branched-chain amino acid ABC transporter substrate-binding protein [K01999]
- UNDKW_3343: amino acid ABC transporter substrate-binding protein [K01999]
- UNDKW_4207: branched chain amino acid ABC transporter substrate-binding protein [K01999]
- UNDKW_4638: ABC transporter substrate-binding protein [K01999]
- UNDKW_5121: branched-chain amino acid ABC transporter substrate-binding protein [K01999]
- UNDKW_5134: binding-protein-dependent transporter [K01999]
- UNDKW_5233: branched-chain amino acid ABC transporter substrate-binding protein [K01999]
- UNDKW_5316: ABC transporter permease [K01999]
- UNDKW_5492: branched-chain amino acid ABC transporter substrate-binding protein [K01999]
- UNDKW_5545: branched-chain amino acid ABC transporter substrate-binding protein [K01999]
- UNDKW_5858: branched-chain amino acid ABC transporter substrate-binding protein [K01999]
- flhC (UNDKW_2770): flagellar transcriptional activator FlhC [K02402]
- flhD (UNDKW_2771): flagellar transcriptional activator FlhD [K02403]
- secA (UNDKW_0820): protein translocase subunit SecA [K03070; EC 7.4.2.8]
- secB (UNDKW_5214): preprotein translocase subunit SecB [K03071]
- secE (UNDKW_0340): preprotein translocase subunit SecE [K03073]
- secY (UNDKW_0482): preprotein translocase subunit SecY [K03076]
- ffh (UNDKW_0847): signal recognition particle protein [K03106; EC 3.6.5.4]
- ftsY (UNDKW_5001): fused signal recognition particle receptor [K03110]
- yajC (UNDKW_0946): preprotein translocase subunit YajC [K03210]
- yidC (UNDKW_5888): YidC/Oxa1 family membrane protein insertase [K03217]
- hfq (UNDKW_2214): host factor-I protein [K03666]
- qseC (UNDKW_0254): two-component sensor histidine kinase [K07645; EC 2.7.13.3]
- kdpE (UNDKW_5628): two-component system, OmpR family, KDP operon response regulator KdpE [K07667]
- ribD (UNDKW_3085): riboflavin biosynthesis protein RibD [K11752; EC 3.5.4.26, 1.1.1.193]
- UNDKW_4553: outer membrane protein [K18139]
